# Teichoic acid biosynthesis - Arthrobacter oryzae
KEGG pathway aod00552
Organism: Arthrobacter oryzae (Prokaryotes > Bacteria > Actinomycetota > Arthrobacter)
Genes are placed on KEGG's reference pathway by orthology. The organism may not use every step.
Class: Metabolism > Glycan biosynthesis and metabolism

Teichoic acids (TAs) are a class of cell surface glycopolymers found in the cell wall of Gram-positive bacteria. They are anionic polymers consisting of glycerol phosphate (GroP) or ribitol phosphate (RboP) repeat units linked by phosphodiester bonds. There are two types of teichoic acids: wall teichoic acid (WTA), which is attached to peptidoglycan by a disaccharide linkage unit, and lipoteichoic acid (LTA), which is attached to the plasma membrane by the Glc-DAG anchor. The repat units of both WTA and LTA may further be modified by glycosyl residues and/or D-alanine esters, generating structural variations.

## Reactions
- di-trans,poly-cis-Undecaprenyl diphosphate => di-trans,poly-cis-Undecaprenyl phosphate. di-trans,poly-cis-Undecaprenyl diphosphate + H2O <=> di-trans,poly-cis-Undecaprenyl phosphate + Orthophosphate (R05627, EC 3.6.1.27). Catalysed by undecaprenyl-diphosphatase: Q8Z05_18905.
- UDP-N-acetyl-D-glucosamine + di-trans,poly-cis-Undecaprenyl phosphate => N-Acetyl-alpha-D-glucosaminyl-diphospho-ditrans,octacis-undecaprenol. UDP-N-acetyl-D-glucosamine + di-trans,poly-cis-Undecaprenyl phosphate <=> N-Acetyl-alpha-D-glucosaminyl-diphospho-ditrans,octacis-undecaprenol + UMP (R12859, EC 2.7.8.33). Catalysed by UDP-GlcNAc:undecaprenyl-phosphate/decaprenyl-phosphate GlcNAc-1-phosphate transferase: Q8Z05_21245.
- N-Acetyl-alpha-D-glucosaminyl-diphospho-ditrans,octacis-undecaprenol + UDP-N-acetyl-D-mannosamine => N-Acetyl-beta-D-mannosaminyl-(1->4)-N-acetyl-alpha-D-glucosaminyl-diphospho-ditrans,octacis-undecaprenol. UDP-N-acetyl-D-mannosamine + N-Acetyl-alpha-D-glucosaminyl-diphospho-ditrans,octacis-undecaprenol <=> N-Acetyl-beta-D-mannosaminyl-(1->4)-N-acetyl-alpha-D-glucosaminyl-diphospho-ditrans,octacis-undecaprenol + UDP (R06129, EC 2.4.1.187). Catalysed by N-acetylglucosaminyldiphosphoundecaprenol N-acetyl-beta-D-mannosaminyltransferase: Q8Z05_21255.
- UDP-D-glucose + 1,2-Diacyl-sn-glycerol => beta-Glc-DAG. UDP-D-glucose + 1,2-Diacyl-sn-glycerol <=> UDP + beta-Glc-DAG (R12898, EC 2.4.1.315). Catalysed by processive 1,2-diacylglycerol beta-glucosyltransferase: Q8Z05_17435.
- UDP-D-glucose + beta-Glc-DAG => Glc2-DAG. UDP-D-glucose + beta-Glc-DAG <=> UDP + Glc2-DAG (R12899, EC 2.4.1.315). Catalysed by processive 1,2-diacylglycerol beta-glucosyltransferase: Q8Z05_17435.

## Other genes on the map
- Q8Z05_13795: LCP family protein [K01005; EC 2.7.8.-]
